NAD Metabolism in Negativicoccus massiliensis AT7
Subsystem of EMBL GEMs Negativicoccus massiliensis AT7, a genome-scale metabolic model of Negativicoccus massiliensis AT7. It holds 3 reactions and 2 genes.
The model file names no subsystems; reactions are grouped by the subsystem or pathway that their identifiers have in BiGG, VMH, KEGG or MetaCyc, so a group may be only a fragment of its pathway.

reaction | equation | compartment | EC | gene rule | PMID
NADS2: Nicotinate-mononucleotide adenylyltransferase | ATP + Deamino-NAD+ + L-Glutamine + H2O => AMP + L-Glutamate + H+ + NAD+ + Diphosphate | cytosol | 6.3.5.1 | WP_075938797.1 | -
NMNHYD: Nicotinamide ribonucleotide phosphohydrolase | H2O + NMN => Phosphate + N Ribosylnicotinamide C11H15N2O5 | cytosol | 3.1.3.5 | WP_075939556.1 | -
PNP: Purine nucleoside phosphorylase | Phosphate + N Ribosylnicotinamide C11H15N2O5 <=> H+ + Nicotinamide + Alpha-D-Ribose 1-phosphate | cytosol | 2.4.2.1 | - | -

Genes: WP_075938797.1, WP_075939556.1